Organism: Sequoiadendron giganteum
Source: MapMan bin assignment (PLAZA 5.0)

Genes assigned to this bin (2):
- SEGI_03039
- SEGI_19328

MapMan bin: Carbohydrate metabolism > sucrose metabolism > biosynthesis > sucrose-phosphate synthase
Identifier: 3.1.2.7
Parent bin: Carbohydrate metabolism > sucrose metabolism > biosynthesis
